A KEGG organism pathway
Organism: Stackebrandtia nassauensis (Prokaryotes > Bacteria > Actinomycetota > Stackebrandtia)
Derived from the reference map by orthology, which does not show that the pathway is active here.

Genes
* Snas_1668: cell wall hydrolase/autolysin [K01448; EC 3.5.1.28]
* Snas_0294: Peptidylprolyl isomerase [K03767; EC 5.2.1.8]

This pathway is Cationic antimicrobial peptide (CAMP) resistance - Stackebrandtia nassauensis.
KEGG pathway sna01503
Class: Human Diseases > Drug resistance: antimicrobial
